A KEGG organism pathway
Organism: Chlamydia pneumoniae TW-183 (Prokaryotes > Bacteria > Chlamydiota > Chlamydia)
The steps and any description are KEGG's general ones. This genome's genes are matched to them by orthology.

## Reactions
- Glycine => L-Serine. 5,10-Methylenetetrahydrofolate + Glycine + H2O <=> Tetrahydrofolate + L-Serine (R00945, EC 2.1.2.1). Catalysed by glycine hydroxymethyltransferase: CpB0542.
- Glycine => Ammonia. Glycine + Tetrahydrofolate + NAD+ <=> 5,10-Methylenetetrahydrofolate + Ammonia + CO2 + NADH + H+ (R01221, EC 1.4.1.27). Catalysed by dihydrolipoyl dehydrogenase: CpB0862; glycine cleavage system H protein: CpB0449.
- (S)-Malate <=> Oxaloacetate. (S)-Malate + NAD+ <=> Oxaloacetate + NADH + H+ (R00342, EC 1.1.1.37). Catalysed by malate dehydrogenase: CpB1067.

This pathway is Glyoxylate and dicarboxylate metabolism - Chlamydia pneumoniae TW-183.
KEGG pathway cpt00630
Class: Metabolism > Carbohydrate metabolism
